Organism: Amycolatopsis pretoriensis. Proteins placed by automatic annotation (unreviewed entries).

Sub-pathway: D-ribose 5-phosphate from beta-D-ribopyranose
Step 2 of 2: ribokinase (EC 2.7.1.15). Genes: rbsK (SAMN05421837_102286, A0A1H5QC70), rbsK (SAMN05421837_10437, A0A1H5QSF7)
  D-ribose + ATP = D-ribose 5-phosphate + ADP + H(+) [RHEA:13697]

Pathway: D-ribose degradation (carbohydrate metabolism) in Amycolatopsis pretoriensis.
